Organism: Aquilegia oxysepala
Source: MapMan bin assignment (PLAZA 5.0)

Genes assigned to this bin (1):
- Aqoxy3G01534

MapMan bin: Protein translocation > mitochondrion > outer mitochondrion membrane TOM translocation system > component Tom20
Identifier: 23.2.1.5
Parent bin: Protein translocation > mitochondrion > outer mitochondrion membrane TOM translocation system
